Organism: Populus trichocarpa
Source: PlantGSEA

Genes (1):
Potri.016G075600

Set: KEGG_PEPTIDYL-PROLYL_CIS-TRANS_ISOMERASE-LIKE_1
peptidyl-prolyl cis-trans isomerase-like 1
